UMP biosynthesis via de novo pathway in Olpidium bornovanus

Class: Pyrimidine metabolism. Proteins placed by automatic annotation (unreviewed entries).

Other members. Genes: BJ554DRAFT_6467 (A0A8H7ZXT5), BJ554DRAFT_4884 (A0A8H8DE38), BJ554DRAFT_1123 (A0A8H8DHD0), BJ554DRAFT_825 (A0A8H8DHU2), BJ554DRAFT_6198 (A0A8H8DKW3)
